MapMan bin: Coenzyme metabolism > chlorophyll metabolism > chlorophyll biosynthesis > Mg-protoporphyrin IX monomethylester cyclase complex > scaffolding component LCAA
Species: Avicennia marina
Database: MapMan bin assignment (PLAZA 5.0)
Identifier: 7.13.1.3.2
Parent bin: Coenzyme metabolism > chlorophyll metabolism > chlorophyll biosynthesis > Mg-protoporphyrin IX monomethylester cyclase complex

Genes assigned to this bin (1):
- MSTRG.17936
